POLR2J: predicted functional interactions
Reactome functional interaction network. Organism: Homo sapiens.

- POLR2J has a predicted functional interaction (classifier score) with MED10 (0.92), MED14 (0.92), MED16 (0.91), MED17 (0.92), MED18 (0.88), MED20 (0.94), MED21 (0.92), MED24 (0.91), MED30 (0.92), MED4 (0.96), POLR1A (0.95), POLR1B (0.92), POLR1C (0.92), POLR1E (0.89), POLR3A (0.89), TCEA2 (0.89), WWP2 (0.89).